MapMan bin: RNA processing > RNA modification > tRNA methylation > tRNA guanosine-methyltransferase (TRM10)
Species: Quercus lobata
Database: MapMan bin assignment (PLAZA 5.0)
Identifier: 16.5.7.11
Parent bin: RNA processing > RNA modification > tRNA methylation

Genes assigned to this bin (1):
- QL05p067786
